A KEGG organism pathway
Organism: Tessaracoccus aquimaris (Prokaryotes > Bacteria > Actinomycetota > Tessaracoccus)
Projected from a reference pathway through KEGG orthologs, so not all of it need apply to this organism.

Interactions and regulation (reference wiring, genes placed by orthology):
- Key: -> activation, -| inhibition, => induced expression, =| repressed expression, --- binding, -+- dissociation, ..> indirect effect, -/- lost interaction, ... state change.
- BW730_03265 [ptsI] -> BW730_00670 [ptsH]/BW730_03280 [ptsH] (phosphorylation)
- BW730_00670 [ptsH]/BW730_03280 [ptsH] -> BW730_05400 [crr]/BW730_06140 [crr] (phosphorylation)
- BW730_05400 [crr]/BW730_06140 [crr] is linked to D-Glucose 6-phosphate (relation type not given)
- BW730_05400 [crr]/BW730_06140 [crr] is linked to Maltose 6'-phosphate/D-Glucose 6-phosphate (relation type not given)
- BW730_05400 [crr]/BW730_06140 [crr] is linked to Arbutin 6-phosphate/Salicin 6-phosphate/6-Phospho-beta-D-glucosyl-(1,4)-D-glucose (relation type not given)
- BW730_05400 [crr]/BW730_06140 [crr] is linked to N-Acetylmuramic acid 6-phosphate (relation type not given)
- BW730_05400 [crr]/BW730_06140 [crr] is linked to alpha,alpha'-Trehalose 6-phosphate (relation type not given)
- D-Glucose is linked to BW730_05400 [crr]/BW730_06140 [crr] (relation type not given)
- BW730_15135 [fruK] is linked to beta-D-Fructose 1,6-bisphosphate (relation type not given)
- Maltose/D-Glucose is linked to BW730_05400 [crr]/BW730_06140 [crr] (relation type not given)
- Arbutin/Salicin/Cellobiose is linked to BW730_05400 [crr]/BW730_06140 [crr] (relation type not given)
- alpha,alpha-Trehalose is linked to BW730_05400 [crr]/BW730_06140 [crr] (relation type not given)
- N-Acetylmuramate is linked to BW730_05400 [crr]/BW730_06140 [crr] (relation type not given)

Genes:
- BW730_03265: phosphoenolpyruvate--protein phosphotransferase [K08483; EC 2.7.3.9]
- BW730_00670: HPr family phosphocarrier protein [K02784]
- BW730_03280: HPr family phosphocarrier protein [K02784]
- BW730_05400: hypothetical protein [K02777; EC 2.7.1.-]
- BW730_06140: hypothetical protein [K02777; EC 2.7.1.-]
- BW730_15135: hypothetical protein [K00882; EC 2.7.1.56]

Name of this pathway: Phosphotransferase system (PTS) - Tessaracoccus aquimaris
KEGG pathway tes02060
Class: Environmental Information Processing > Membrane transport

The phosphoenolpyruvate (PEP)-dependent phosphotransferase system (PTS) is a major mechanism used by bacteria for uptake of carbohydrates, particularly hexoses, hexitols, and disaccharides, where the source of energy is from PEP. The PTS consists of two general components, enzyme I (EI) and histidine phosphocarrier protein (HPr), and of membrane-bound sugar specific permeases (enzymes II). Each enzyme II (EII) complex consists of one or two hydrophobic integral membrane domains (domains C and D) and two hydrophilic domains (domains A and B). EII complexes may exist as distinct proteins or as a single multidomain protein. The PTS catalyzes the uptake of carbohydrates and their conversion into their respective phosphoesters during transport. There are four successive phosphoryl transfers in the PTS. Initial autophosphorylation of EI, using PEP as a substrate, is followed by transfer of the phosphoryl group from EI to HPr. EIIA catalyzes the self-phosphoryl transfer from HPr after which the phosphoryl group is transferred to histidine or cysteine residues of EIIB. The sugar is transported through the membrane-bound EIIC and is phosphorylated by the appropriate sugar-specific EIIB.
